Organism: Ferrimonas balearica DSM 9799, genome GCF_000148645.1 (Gammaproteobacteria); 9 of 9 orthologous groups of one pathway present.

- FolE, GTP cyclohydrolase I (COG0302; EC 3.5.4.16): FBAL_RS07675 (WP_013345019.1, 211 aa)
- FolE2, GTP cyclohydrolase II (COG1469; EC 3.5.4.16): FBAL_RS03405 (WP_041251484.1, 309 aa)
- NIF3, GTP cyclohydrolase II (COG0327; EC 3.5.4.16): FBAL_RS09405 (WP_013345362.1, 251 aa)
- PhoA, Alkaline phosphatase (COG1785; EC 3.1.3.1): FBAL_RS06395 (WP_013344762.1, 450 aa), FBAL_RS09200 (WP_013345326.1, 439 aa)
- FolB, Dihydroneopterin aldolase (COG1539; EC 4.1.2.25): FBAL_RS13080 (WP_013346074.1, 121 aa), FBAL_RS16720 (WP_013346771.1, 118 aa)
- FolK, 7,8-dihydro-6-hydroxymethylpterin-pyrophosphokinase (COG0801; EC 2.7.6.3): FBAL_RS16450 (WP_013346719.1, 158 aa), FBAL_RS16715 (WP_013346770.1, 164 aa)
- FolP, Dihydropteroate synthase (COG0294; EC 2.5.1.15): FBAL_RS14785 (WP_013346387.1, 278 aa)
- FolC, Folylpolyglutamate synthase/Dihydrofolate synthase (COG0285; EC 6.3.2.12;EC 6.3.2.17): FBAL_RS13420 (WP_013346117.1, 416 aa)
- FolA, Dihydrofolate reductase (COG0262; EC 1.5.1.3): FBAL_RS02220 (WP_013343945.1, 182 aa), FBAL_RS17235 (WP_013346871.1, 163 aa)

Pathway or system: Folate biosynthesis.
